A KEGG organism pathway
Organism: Streptomyces bingchenggensis (Prokaryotes > Bacteria > Actinomycetota > Streptomyces)
The steps and any description are KEGG's general ones. This genome's genes are matched to them by orthology.

Reaction sequence 1 (genes listed for only part of it)
1) Palmitoyl-CoA => trans-Hexadec-2-enoyl-CoA. Palmitoyl-CoA + FAD <=> trans-Hexadec-2-enoyl-CoA + FADH2 (R01279, EC 1.3.8.7, 1.3.8.8). Catalysed by acyl-CoA dehydrogenase: fadE14 (SBI_03203), fadE32 (SBI_08383), fadE33 (SBI_08652), fadE36 (SBI_08661), fadE39 (SBI_09842), fadE42 (SBI_09854); long-chain-acyl-CoA dehydrogenase: fadE26 (SBI_06924), fadE34 (SBI_08656).
2) trans-Hexadec-2-enoyl-CoA <=> (S)-3-Hydroxyhexadecanoyl-CoA. (S)-3-Hydroxyhexadecanoyl-CoA <=> trans-Hexadec-2-enoyl-CoA + H2O (R04738, EC 4.2.1.17). Catalysed by enoyl-CoA hydratase: echA6 (SBI_03657); 3-hydroxyacyl-CoA dehydrogenase / enoyl-CoA hydratase / 3-hydroxybutyryl-CoA epimerase: SBI_02642.
3) (S)-3-Hydroxyhexadecanoyl-CoA <=> 3-Oxopalmitoyl-CoA. (S)-3-Hydroxyhexadecanoyl-CoA + NAD+ <=> 3-Oxopalmitoyl-CoA + NADH + H+ (R04737, EC 1.1.1.35). Catalysed by 3-hydroxyacyl-CoA dehydrogenase / enoyl-CoA hydratase / 3-hydroxybutyryl-CoA epimerase: SBI_02642.
4) 3-Oxopalmitoyl-CoA <=> Tetradecanoyl-CoA + Acetyl-CoA. Tetradecanoyl-CoA + Acetyl-CoA <=> CoA + 3-Oxopalmitoyl-CoA (R03991, EC 2.3.1.16). Catalysed by acetyl-CoA acyltransferase: SBI_01735, SBI_03090, SBI_05536, SBI_07561, SBI_08650, SBI_09838.
5) Tetradecanoyl-CoA => trans-Tetradec-2-enoyl-CoA. Tetradecanoyl-CoA + FAD <=> trans-Tetradec-2-enoyl-CoA + FADH2 (R03990, EC 1.3.8.7, 1.3.8.8). Catalysed by acyl-CoA dehydrogenase: fadE14, fadE32, fadE33, fadE36, fadE39, fadE42; long-chain-acyl-CoA dehydrogenase: fadE26, fadE34.
6) trans-Tetradec-2-enoyl-CoA <=> (S)-3-Hydroxytetradecanoyl-CoA. (S)-3-Hydroxytetradecanoyl-CoA <=> trans-Tetradec-2-enoyl-CoA + H2O (R04740, EC 4.2.1.17). Catalysed by enoyl-CoA hydratase: echA6; 3-hydroxyacyl-CoA dehydrogenase / enoyl-CoA hydratase / 3-hydroxybutyryl-CoA epimerase: SBI_02642.
7) (S)-3-Hydroxytetradecanoyl-CoA <=> 3-Oxotetradecanoyl-CoA. (S)-3-Hydroxytetradecanoyl-CoA + NAD+ <=> 3-Oxotetradecanoyl-CoA + NADH (R04739, EC 1.1.1.35). Catalysed by 3-hydroxyacyl-CoA dehydrogenase / enoyl-CoA hydratase / 3-hydroxybutyryl-CoA epimerase: SBI_02642.
8) 3-Oxotetradecanoyl-CoA <=> Lauroyl-CoA + Acetyl-CoA. Lauroyl-CoA + Acetyl-CoA <=> CoA + 3-Oxotetradecanoyl-CoA (R03858, EC 2.3.1.16). Catalysed by acetyl-CoA acyltransferase: SBI_01735, SBI_03090, SBI_05536, SBI_07561, SBI_08650, SBI_09838.
9) Lauroyl-CoA => 2-trans-Dodecenoyl-CoA. Lauroyl-CoA + FAD <=> 2-trans-Dodecenoyl-CoA + FADH2 (R03857, EC 1.3.8.7, 1.3.8.8). Catalysed by acyl-CoA dehydrogenase: fadE14, fadE32, fadE33, fadE36, fadE39, fadE42; long-chain-acyl-CoA dehydrogenase: fadE26, fadE34.
10) 2-trans-Dodecenoyl-CoA <=> (S)-3-Hydroxydodecanoyl-CoA. (S)-3-Hydroxydodecanoyl-CoA <=> 2-trans-Dodecenoyl-CoA + H2O (R04170, EC 4.2.1.17). Catalysed by enoyl-CoA hydratase: echA6; 3-hydroxyacyl-CoA dehydrogenase / enoyl-CoA hydratase / 3-hydroxybutyryl-CoA epimerase: SBI_02642.
11) (S)-3-Hydroxydodecanoyl-CoA <=> 3-Oxododecanoyl-CoA. (S)-3-Hydroxydodecanoyl-CoA + NAD+ <=> 3-Oxododecanoyl-CoA + NADH + H+ (R04741, EC 1.1.1.35). Catalysed by 3-hydroxyacyl-CoA dehydrogenase / enoyl-CoA hydratase / 3-hydroxybutyryl-CoA epimerase: SBI_02642.
12) 3-Oxododecanoyl-CoA <=> Decanoyl-CoA + Acetyl-CoA. Decanoyl-CoA + Acetyl-CoA <=> CoA + 3-Oxododecanoyl-CoA (R04742, EC 2.3.1.16). Catalysed by acetyl-CoA acyltransferase: SBI_01735, SBI_03090, SBI_05536, SBI_07561, SBI_08650, SBI_09838.
13) Decanoyl-CoA => trans-Dec-2-enoyl-CoA. Decanoyl-CoA + FAD <=> trans-Dec-2-enoyl-CoA + FADH2 (R04754, EC 1.3.8.7, 1.3.8.8). Catalysed by acyl-CoA dehydrogenase: fadE14, fadE32, fadE33, fadE36, fadE39, fadE42; long-chain-acyl-CoA dehydrogenase: fadE26, fadE34.
14) trans-Dec-2-enoyl-CoA <=> (S)-Hydroxydecanoyl-CoA. (S)-Hydroxydecanoyl-CoA <=> trans-Dec-2-enoyl-CoA + H2O (R04744, EC 4.2.1.17). Catalysed by enoyl-CoA hydratase: echA6; 3-hydroxyacyl-CoA dehydrogenase / enoyl-CoA hydratase / 3-hydroxybutyryl-CoA epimerase: SBI_02642.
15) (S)-Hydroxydecanoyl-CoA <=> 3-Oxodecanoyl-CoA. Reaction R04743. No gene is listed for this step.
16) 3-Oxodecanoyl-CoA <=> Octanoyl-CoA + Acetyl-CoA. Octanoyl-CoA + Acetyl-CoA <=> CoA + 3-Oxodecanoyl-CoA (R03778, EC 2.3.1.16). Catalysed by acetyl-CoA acyltransferase: SBI_01735, SBI_03090, SBI_05536, SBI_07561, SBI_08650, SBI_09838.
17) Octanoyl-CoA => trans-Oct-2-enoyl-CoA. Octanoyl-CoA + FAD <=> trans-Oct-2-enoyl-CoA + FADH2 (R03777, EC 1.3.8.7, 1.3.8.8). Catalysed by acyl-CoA dehydrogenase: fadE14, fadE32, fadE33, fadE36, fadE39, fadE42; long-chain-acyl-CoA dehydrogenase: fadE26, fadE34.
18) trans-Oct-2-enoyl-CoA <=> (S)-3-Hydroxyoctanoyl-CoA. (S)-3-Hydroxyoctanoyl-CoA <=> trans-Oct-2-enoyl-CoA + H2O (R04746, EC 4.2.1.17). Catalysed by enoyl-CoA hydratase: echA6; 3-hydroxyacyl-CoA dehydrogenase / enoyl-CoA hydratase / 3-hydroxybutyryl-CoA epimerase: SBI_02642.
19) (S)-3-Hydroxyoctanoyl-CoA <=> 3-Oxooctanoyl-CoA. (S)-3-Hydroxyoctanoyl-CoA + NAD+ <=> 3-Oxooctanoyl-CoA + NADH + H+ (R04745, EC 1.1.1.35). Catalysed by 3-hydroxyacyl-CoA dehydrogenase / enoyl-CoA hydratase / 3-hydroxybutyryl-CoA epimerase: SBI_02642.
20) 3-Oxooctanoyl-CoA <=> Hexanoyl-CoA + Acetyl-CoA. Hexanoyl-CoA + Acetyl-CoA <=> CoA + 3-Oxooctanoyl-CoA (R04747, EC 2.3.1.16). Catalysed by acetyl-CoA acyltransferase: SBI_01735, SBI_03090, SBI_05536, SBI_07561, SBI_08650, SBI_09838.
21) Hexanoyl-CoA => trans-Hex-2-enoyl-CoA. Hexanoyl-CoA + FAD <=> trans-Hex-2-enoyl-CoA + FADH2 (R04751, EC 1.3.8.7, 1.3.8.8). Catalysed by acyl-CoA dehydrogenase: fadE14, fadE32, fadE33, fadE36, fadE39, fadE42; long-chain-acyl-CoA dehydrogenase: fadE26, fadE34.
22) trans-Hex-2-enoyl-CoA <=> (S)-Hydroxyhexanoyl-CoA. (S)-Hydroxyhexanoyl-CoA <=> trans-Hex-2-enoyl-CoA + H2O (R04749, EC 4.2.1.17). Catalysed by enoyl-CoA hydratase: echA6; 3-hydroxyacyl-CoA dehydrogenase / enoyl-CoA hydratase / 3-hydroxybutyryl-CoA epimerase: SBI_02642.
23) (S)-Hydroxyhexanoyl-CoA <=> 3-Oxohexanoyl-CoA. (S)-Hydroxyhexanoyl-CoA + NAD+ <=> 3-Oxohexanoyl-CoA + NADH + H+ (R04748, EC 1.1.1.35). Catalysed by 3-hydroxyacyl-CoA dehydrogenase / enoyl-CoA hydratase / 3-hydroxybutyryl-CoA epimerase: SBI_02642.
24) 3-Oxohexanoyl-CoA <=> Butanoyl-CoA + Acetyl-CoA. Acetyl-CoA + Butanoyl-CoA <=> CoA + 3-Oxohexanoyl-CoA (R01177, EC 2.3.1.16, 2.3.1.9). Catalysed by acetyl-CoA C-acetyltransferase: SBI_01085, SBI_01735, SBI_02643, SBI_03753, SBI_04550, SBI_07561, SBI_09838; acetyl-CoA acyltransferase: SBI_01735, SBI_03090, SBI_05536, SBI_07561, SBI_08650, SBI_09838.
25) Butanoyl-CoA => Crotonoyl-CoA. Butanoyl-CoA + FAD <=> FADH2 + Crotonoyl-CoA (R01175, EC 1.3.8.7). Catalysed by acyl-CoA dehydrogenase: fadE14, fadE32, fadE33, fadE36, fadE39, fadE42.
26) Crotonoyl-CoA <=> (S)-3-Hydroxybutanoyl-CoA. (S)-3-Hydroxybutanoyl-CoA <=> Crotonoyl-CoA + H2O (R03026, EC 4.2.1.17). Catalysed by enoyl-CoA hydratase: echA6; 3-hydroxyacyl-CoA dehydrogenase / enoyl-CoA hydratase / 3-hydroxybutyryl-CoA epimerase: SBI_02642.
27) (S)-3-Hydroxybutanoyl-CoA <=> Acetoacetyl-CoA. (S)-3-Hydroxybutanoyl-CoA + NAD+ <=> Acetoacetyl-CoA + NADH + H+ (R01975, EC 1.1.1.35). Catalysed by 3-hydroxyacyl-CoA dehydrogenase / enoyl-CoA hydratase / 3-hydroxybutyryl-CoA epimerase: SBI_02642.
28) Acetoacetyl-CoA <=> Acetyl-CoA. 2 Acetyl-CoA <=> CoA + Acetoacetyl-CoA (R00238, EC 2.3.1.16, 2.3.1.9). Catalysed by acetyl-CoA C-acetyltransferase: SBI_01085, SBI_01735, SBI_02643, SBI_03753, SBI_04550, SBI_07561, SBI_09838; acetyl-CoA acyltransferase: SBI_01735, SBI_03090, SBI_05536, SBI_07561, SBI_08650, SBI_09838.

Further reactions
Hexadecanoic acid <=> Palmitoyl-CoA. ATP + Hexadecanoic acid + CoA <=> AMP + Palmitoyl-CoA + Diphosphate (R01280, EC 6.2.1.3). Catalysed by long-chain-fatty-acid---CoA ligase: SBI_01094, fadD1 (SBI_02738), SBI_06854, fadD2 (SBI_07154), SBI_07635, SBI_07831, SBI_08381.
(S)-3-Hydroxybutanoyl-CoA <=> (R)-3-Hydroxybutanoyl-CoA (R03276, EC 5.1.2.3). Catalysed by 3-hydroxyacyl-CoA dehydrogenase / enoyl-CoA hydratase / 3-hydroxybutyryl-CoA epimerase: SBI_02642.
Glutaryl-CoA => Crotonoyl-CoA. Glutaryl-CoA + FAD <=> FADH2 + Crotonoyl-CoA + CO2 (R02487, EC 1.3.8.6). Catalysed by glutaryl-CoA dehydrogenase: fadE31 (SBI_08260).
Primary alcohol <=> Aldehyde. Primary alcohol + NAD+ <=> Aldehyde + NADH + H+ (R00623, EC 1.1.1.1). Catalysed by S-(hydroxymethyl)glutathione dehydrogenase / alcohol dehydrogenase: SBI_07618; alcohol dehydrogenase, propanol-preferring: SBI_07046, SBI_09850.
Aldehyde <=> Fatty acid. Aldehyde + NAD+ + H2O <=> Fatty acid + NADH + H+ (R00631, EC 1.2.1.3). Catalysed by aldehyde dehydrogenase (NAD+): SBI_04639, SBI_05901, SBI_07593, SBI_08648.
Oxidized rubredoxin => Reduced rubredoxin. 2 Reduced rubredoxin + NAD+ + H+ <=> 2 Oxidized rubredoxin + NADH (R02000, EC 1.18.1.3). Catalysed by 3-phenylpropionate/trans-cinnamate dioxygenase ferredoxin reductase component: SBI_00328, SBI_00378, fprD (SBI_07356), fprE (SBI_07856).

Compounds on the reference map, across all species
CoA; Acetyl-CoA; Aldehyde; Butanoyl-CoA; Palmitoyl-CoA; Fatty acid; Primary alcohol; Acyl-carrier protein; Hexadecanoic acid; Acetoacetyl-CoA; Reduced rubredoxin; Oxidized rubredoxin; Glutarate; Hexadecanal; Glutaryl-CoA; Long-chain fatty acid; 1-Hexadecanol; Crotonoyl-CoA; (S)-3-Hydroxybutanoyl-CoA; Alkane; Lauroyl-CoA; Octanoyl-CoA; Tetradecanoyl-CoA; L-Palmitoylcarnitine; 2-trans-Dodecenoyl-CoA; omega-Hydroxy fatty acid; (R)-3-Hydroxybutanoyl-CoA; alpha-Hydroxy fatty acid; (S)-3-Hydroxyhexadecanoyl-CoA; 3-Oxopalmitoyl-CoA; (S)-3-Hydroxytetradecanoyl-CoA; 3-Oxotetradecanoyl-CoA; (S)-3-Hydroxydodecanoyl-CoA; 3-Oxododecanoyl-CoA; (S)-Hydroxydecanoyl-CoA; 3-Oxodecanoyl-CoA; (S)-3-Hydroxyoctanoyl-CoA; 3-Oxooctanoyl-CoA; (S)-Hydroxyhexanoyl-CoA; 3-Oxohexanoyl-CoA; Hexanoyl-CoA; trans-Hex-2-enoyl-CoA; trans-Hexadec-2-enoyl-CoA; trans-Tetradec-2-enoyl-CoA; Decanoyl-CoA; trans-Dec-2-enoyl-CoA; trans-Oct-2-enoyl-CoA; trans,cis-Lauro-2,6-dienoyl-CoA; cis,cis-3,6-Dodecadienoyl-CoA; Long-chain acyl-[acyl-carrier protein]

This pathway is Fatty acid degradation - Streptomyces bingchenggensis.
KEGG pathway sbh00071
Class: Metabolism > Lipid metabolism

Modules complete in this genome
beta-Oxidation, acyl-CoA synthesis (M00086)
beta-Oxidation (M00087)

Related pathways
Citrate cycle (TCA cycle); Fatty acid biosynthesis; Glycerolipid metabolism; Glyoxylate and dicarboxylate metabolism; Butanoate metabolism
